Glyoxylate Metabolism in Streptacidiphilus melanogenes NBRC 103184
Subsystem of EMBL GEMs Streptacidiphilus melanogenes NBRC 103184, a genome-scale metabolic model of Streptacidiphilus melanogenes NBRC 103184. It holds 3 reactions and 3 genes.
The model file names no subsystems; reactions are grouped by the subsystem or pathway that their identifiers have in BiGG, VMH, KEGG or MetaCyc, so a group may be only a fragment of its pathway.

reaction | equation | compartment | EC | gene rule | PMID
GLXCL: Glyoxalate carboligase | 2 Glyoxylate + H+ -> 2-Hydroxy-3-oxopropanoate + CO2 | cytosol | 4.1.1.47 | WP_042382917.1 | -
GLYCK: Glycerate kinase | ATP + (R)-Glycerate -> 3-Phospho-D-glycerate + ADP + H+ | cytosol | 2.7.1.31 | WP_042383015.1 | -
GLYCLTDx: Glycolate dehydrogenase (NAD) | Glyoxylate + H+ + Nicotinamide adenine dinucleotide - reduced -> Glycolate + Nicotinamide adenine dinucleotide | cytosol | 1.1.1.79 | WP_042383418.1 | -

Genes: WP_042382917.1, WP_042383015.1, WP_042383418.1